Nucleotide metabolism > purines > GMP biosynthesis > IMP dehydrogenase (IMPDH)
Arabidopsis thaliana, MapMan bin assignment (MapMan store resource 532)

Identifier: 6.1.2.2
Parent bin: Nucleotide metabolism > purines > GMP biosynthesis

Genes assigned to this bin (2):
- AT1G16350 (Aldolase-type TIM barrel family protein)
- AT1G79470 (Aldolase-type TIM barrel family protein)
